A KEGG organism pathway
Organism: Pseudomonas salmasensis (Prokaryotes > Bacteria > other Gammaproteobacteria > Pseudomonas)
Derived from the reference map by orthology, which does not show that the pathway is active here.
Only part of this genome's gene assignments is listed here.

Genes
  flgA (HU731_008775): flagellar basal body P-ring formation protein FlgA [K02386]
  flgB (HU731_008760): flagellar basal-body rod protein FlgB [K02387]
  flgC (HU731_008755): flagellar basal-body rod protein FlgC [K02388]
  flgD (HU731_008750): flagellar basal-body rod modification protein FlgD [K02389]
  flgE (HU731_008745): flagellar hook protein FlgE [K02390]
  flgG (HU731_007355): flagellar basal-body rod protein FlgG [K02392]
  flgH (HU731_007350): flagellar L-ring protein FlgH [K02393]
  flgJ (HU731_007340): peptidoglycan hydrolase FlgJ [K02395]
  flgK (HU731_007335): flagellar hook-associated protein 1 [K02396]
  flgM (HU731_008780): negative regulator of flagellin synthesis FlgM [K02398]
  flhA (HU731_007155): flagellar biosynthesis protein FlhA [K02400]
  flhB (HU731_007195): flagellar biosynthesis protein FlhB [K02401]
  HU731_007140: RNA polymerase sigma factor FliA [K02405]
  HU731_007320: flagellin [K02406]
  fliD (HU731_007310): flagellar hook-associated protein 2 [K02407]
  fliE (HU731_007280): flagellar hook-basal body complex protein FliE [K02408]
  fliF (HU731_007275): flagellar M-ring protein FliF [K02409]
  fliG (HU731_007270): flagellar motor switch protein FliG [K02410]
  fliH (HU731_007265): flagellar assembly protein FliH [K02411]
  fliI (HU731_007260): flagellar protein export ATPase FliI [K02412; EC 7.4.2.8]
  fliJ (HU731_007255): flagellar protein FliJ [K02413]
  fliL (HU731_007230): flagellar protein FliL [K02415]
  fliL (HU731_014785): flagellar protein FliL [K02415]
  fliM (HU731_007225): flagellar motor switch protein FliM [K02416]
  fliO (HU731_007215): flagellar protein FliO/FliZ [K02418]
  fliP (HU731_007210): flagellar biosynthesis protein FliP [K02419]
  fliQ (HU731_007205): flagellar biosynthesis protein FliQ [K02420]
  fliR (HU731_007200): flagellar biosynthesis protein FliR [K02421]
  fliS (HU731_007305): flagellar secretion chaperone FliS [K02422]
  HU731_007300: flagellar protein FliT [K02423]
  HU731_014510: transporter substrate-binding domain-containing protein [K02424]
  tcyJ (HU731_017335): cystine ABC transporter substrate-binding protein [K02424]
  HU731_007115: flagellar motor protein [K02556]
  motA (HU731_018560): flagellar motor stator protein MotA [K02556]
  motD (HU731_007110): flagellar motor protein MotD [K02557]
  motB (HU731_018565): flagellar motor protein MotB [K02557]
  rpoD (HU731_013080): RNA polymerase sigma factor RpoD [K03086]
  HU731_020510: RNA polymerase factor sigma-54 [K03092]
  HU731_007295: sigma-54 dependent transcriptional regulator [K10941]
  HU731_007285: sigma-54 dependent transcriptional regulator [K10943]
  HU731_021810: OmpA family protein [K21218]

Name of this pathway: Flagellar assembly - Pseudomonas salmasensis
KEGG pathway psam02040
Class: Cellular Processes > Cell motility
